A KEGG organism pathway
Organism: Streptomyces lavendulae subsp. lavendulae (Prokaryotes > Bacteria > Actinomycetota > Streptomyces)
The steps and any description are KEGG's general ones. This genome's genes are matched to them by orthology.

## Reactions
Squalene <=> Diploptene (R07322, EC 5.4.99.17). Catalysed by squalene-hopene/tetraprenyl-beta-curcumene cyclase: shc (SLAV_07390).
Squalene => Diplopterol. Squalene + H2O <=> Diplopterol (R07323, EC 4.2.1.129). Catalysed by squalene-hopene/tetraprenyl-beta-curcumene cyclase: shc.
trans,trans-Farnesyl diphosphate => (1E,4S,5E,7R)-Germacra-1(10),5-dien-11-ol. trans,trans-Farnesyl diphosphate + H2O <=> (1E,4S,5E,7R)-Germacra-1(10),5-dien-11-ol + Diphosphate (R07647, EC 4.2.3.22). Catalysed by germacradienol/geosmin synthase: cyc1 (SLAV_09415).
(1E,4S,5E,7R)-Germacra-1(10),5-dien-11-ol => Geosmin. (1E,4S,5E,7R)-Germacra-1(10),5-dien-11-ol + H2O <=> Geosmin + Acetone (R09487, EC 4.1.99.16). Catalysed by germacradienol/geosmin synthase: cyc1.
trans,trans-Farnesyl diphosphate => (-)-Germacrene D. trans,trans-Farnesyl diphosphate <=> (-)-Germacrene D + Diphosphate (R07648, EC 4.2.3.75). Catalysed by germacradienol/geosmin synthase: cyc1.

Name of this pathway: Sesquiterpenoid and triterpenoid biosynthesis - Streptomyces lavendulae subsp. lavendulae
KEGG pathway slx00909
Class: Metabolism > Metabolism of terpenoids and polyketides

Sesquiterpenoids (C15 terpenoids) are a group of terpenoids consisting of three isoprene units. They are derive from farnesyl diphosphate (FPP) and can be cyclized to produce various skeletal structures. Sesquiterpenoid biosynthesis begins with the loss of diphosphate from FPP under the action of sesquiterpene synthesis enzymes, generating an allylic cation that is highly susceptible to intramolecular attacks. Cyclization of the farnesyl cation may take place onto either of the remaining double bonds with the result that 6-, 10-, or 11-membered rings may be formed. Many sesquiterpenoids have been isolated from plants, fungi, marine organisms, and Streptomyces species. This map shows a few examples of acyclic and cyclic sesquiterpenoids.
